# Chromatin organisation > post-translational histone modification > histone lysine methylation > JmjC group histone demethylase activities > histone demethylase (JMJD6)

Organism: Schrenkiella parvula
Source: MapMan bin assignment (PLAZA 5.0)

Genes assigned to this bin (2):
- Sp6g36310
- Sp5g33400

Identifier: 12.3.3.8.3
Parent bin: Chromatin organisation > post-translational histone modification > histone lysine methylation > JmjC group histone demethylase activities
